A KEGG organism pathway
Organism: Pseudomonas corrugata (Prokaryotes > Bacteria > other Gammaproteobacteria > Pseudomonas)
Genes are placed on KEGG's reference pathway by orthology. The organism may not use every step.

## Reaction sequence 1 (genes listed for only part of it)
Step 1: Acetyl-CoA + Oxaloacetate <=> Citrate. Citrate + CoA <=> Acetyl-CoA + H2O + Oxaloacetate (R00351, EC 2.3.3.1). Catalysed by citrate synthase: gltA (AXG94_07585).
Step 2: Citrate <=> cis-Aconitate. Citrate <=> cis-Aconitate + H2O (R01325, EC 4.2.1.3). Catalysed by aconitate hydratase: AXG94_24650; aconitate hydratase 2 / 2-methylisocitrate dehydratase: AXG94_04140.
Step 3: cis-Aconitate <=> Isocitrate. Isocitrate <=> cis-Aconitate + H2O (R01900, EC 4.2.1.3). Catalysed by aconitate hydratase: AXG94_24650; aconitate hydratase 2 / 2-methylisocitrate dehydratase: AXG94_04140.
Step 4: Isocitrate => Glyoxylate. Isocitrate <=> Succinate + Glyoxylate (R00479, EC 4.1.3.1). Catalysed by isocitrate/methylisocitrate lyase: AXG94_05435.
Step 5: Acetyl-CoA + Glyoxylate <=> (S)-Malate. (S)-Malate + CoA <=> Acetyl-CoA + H2O + Glyoxylate (R00472, EC 2.3.3.9). Catalysed by malate synthase: AXG94_12935.
Step 6: (S)-Malate <=> Oxaloacetate. Reaction R00342. No gene is listed for this step.

## Further reactions
Acetyl-CoA => Acetoacetyl-CoA. 2 Acetyl-CoA <=> CoA + Acetoacetyl-CoA (R00238, EC 2.3.1.9). Catalysed by acetyl-CoA C-acetyltransferase: AXG94_01755, AXG94_06915, AXG94_18490, AXG94_25560.
(R)-3-Hydroxybutanoyl-CoA => Crotonoyl-CoA. (R)-3-Hydroxybutanoyl-CoA <=> Crotonoyl-CoA + H2O (R03027, EC 4.2.1.55). Catalysed by 3-hydroxybutyryl-CoA dehydratase: AXG94_22095.
2-Phosphoglycolate => Glycolate. 2-Phosphoglycolate + H2O <=> Glycolate + Orthophosphate (R01334, EC 3.1.3.18). Catalysed by phosphoglycolate phosphatase: AXG94_12625, AXG94_15890, AXG94_07165.
Glycolate + Oxygen <=> Glyoxylate + Hydrogen peroxide (R00475, EC 1.1.3.15). Catalysed by glycolate dehydrogenase FAD-linked subunit: AXG94_26390; glycolate dehydrogenase FAD-binding subunit: glcE (AXG94_26385); glycolate dehydrogenase iron-sulfur subunit: glcF (AXG94_26380).
Hydrogen peroxide => Oxygen. 2 Hydrogen peroxide <=> Oxygen + 2 H2O (R00009, EC 1.11.1.6). Catalysed by catalase: katE (AXG94_15495), AXG94_12260, AXG94_11290, AXG94_25215.
Glycine => L-Serine. 5,10-Methylenetetrahydrofolate + Glycine + H2O <=> Tetrahydrofolate + L-Serine (R00945, EC 2.1.2.1). Catalysed by glycine hydroxymethyltransferase: glyA (AXG94_11235), glyA (AXG94_13060).
Hydroxypyruvate => D-Glycerate. D-Glycerate + NAD+ <=> Hydroxypyruvate + NADH + H+ (R01388, EC 1.1.1.29, 1.1.1.81). Catalysed by glycerate dehydrogenase: AXG94_10325; glyoxylate/hydroxypyruvate/2-ketogluconate reductase: AXG94_20115; glyoxylate/hydroxypyruvate reductase: AXG94_05040.
Hydroxypyruvate => D-Glycerate. D-Glycerate + NADP+ <=> Hydroxypyruvate + NADPH + H+ (R01392, EC 1.1.1.79, 1.1.1.81). Catalysed by glyoxylate/hydroxypyruvate/2-ketogluconate reductase: AXG94_20115; glyoxylate/hydroxypyruvate reductase: AXG94_05040.
Glycine => Ammonia. Glycine + Tetrahydrofolate + NAD+ <=> 5,10-Methylenetetrahydrofolate + Ammonia + CO2 + NADH + H+ (R01221, EC 1.4.1.27). Catalysed by glycine cleavage system P protein (glycine dehydrogenase): AXG94_09030; dihydrolipoyl dehydrogenase: AXG94_04500, AXG94_07550; glycine cleavage system T protein (aminomethyltransferase): gcvT (AXG94_09040), AXG94_13965; glycine cleavage system H protein: AXG94_09025, AXG94_13960.
Glyoxylate => 2-Hydroxy-3-oxopropanoate. 2 Glyoxylate <=> 2-Hydroxy-3-oxopropanoate + CO2 (R00013, EC 4.1.1.47). Catalysed by tartronate-semialdehyde synthase: AXG94_07635.
Formate <=> CO2. Formate + NAD+ <=> H+ + CO2 + NADH (R00519, EC 1.17.1.9). Catalysed by formate dehydrogenase major subunit: AXG94_00400; formate dehydrogenase iron-sulfur subunit: AXG94_00395; formate dehydrogenase subunit delta: AXG94_00405; formate dehydrogenase subunit gamma: AXG94_00390.
Glycolate <=> Glyoxylate. Glycolate + NADP+ <=> Glyoxylate + NADPH + H+ (R00465, EC 1.1.1.79). Catalysed by glyoxylate/hydroxypyruvate/2-ketogluconate reductase: AXG94_20115; glyoxylate/hydroxypyruvate reductase: AXG94_05040.
Glycolate => Glyoxylate. Glycolate + Acceptor <=> Glyoxylate + Reduced acceptor (R00476, EC 1.1.99.14). Catalysed by glycolate dehydrogenase FAD-linked subunit: AXG94_26390; glycolate dehydrogenase FAD-binding subunit: glcE; glycolate dehydrogenase iron-sulfur subunit: glcF.
Glycolate <=> Glyoxylate. Glycolate + NAD+ <=> Glyoxylate + NADH + H+ (R00717, EC 1.1.1.29). Catalysed by glycerate dehydrogenase: AXG94_10325.
L-Glutamate => L-Glutamine. ATP + L-Glutamate + Ammonia <=> ADP + Orthophosphate + L-Glutamine (R00253, EC 6.3.1.2). Catalysed by glutamine synthetase: AXG94_08385, AXG94_13865, AXG94_13870, glnA (AXG94_16985), AXG94_22715, AXG94_25325.
Hydroxypyruvate <=> 2-Hydroxy-3-oxopropanoate (R01394, EC 5.3.1.22). Catalysed by hydroxypyruvate isomerase: AXG94_07640, AXG94_26435.
D-Glycerate <=> 2-Hydroxy-3-oxopropanoate. D-Glycerate + NAD+ <=> 2-Hydroxy-3-oxopropanoate + NADH + H+ (R01745, EC 1.1.1.60). Catalysed by 2-hydroxy-3-oxopropionate reductase: AXG94_07645.
D-Glycerate <=> 2-Hydroxy-3-oxopropanoate. D-Glycerate + NADP+ <=> 2-Hydroxy-3-oxopropanoate + NADPH + H+ (R01747, EC 1.1.1.60). Catalysed by 2-hydroxy-3-oxopropionate reductase: AXG94_07645.
D-Glycerate => 2-Phospho-D-glycerate. D-Glycerate + ATP <=> 2-Phospho-D-glycerate + ADP (R08572, EC 2.7.1.165). Catalysed by glycerate 2-kinase: AXG94_04600; glycerate 2-kinase: AXG94_07650.
Acetate => Acetyl-CoA. ATP + Acetate + CoA <=> AMP + Diphosphate + Acetyl-CoA (R00235, EC 6.2.1.1). Catalysed by acetyl-CoA synthetase: AXG94_01745, AXG94_10920, AXG94_08530.
4-Hydroxy-2-oxoglutarate <=> Pyruvate + Glyoxylate (R00470, EC 4.1.3.42). Catalysed by 2-dehydro-3-deoxyphosphogluconate aldolase / (4S)-4-hydroxy-2-oxoglutarate aldolase: AXG94_22060.
N-Formylderivatives => Formate. N-Formyl-L-glutamate + H2O <=> Formate + L-Glutamate (R00525, EC 3.5.1.68). Catalysed by N-formylglutamate deformylase: AXG94_17100.
N-Formylderivatives => Formate. 10-Formyltetrahydrofolate + H2O <=> Formate + Tetrahydrofolate (R00944, EC 3.5.1.10). Catalysed by formyltetrahydrofolate deformylase: AXG94_09310, AXG94_13035.
meso-Tartaric acid <=> 2-Hydroxy-3-oxosuccinate. meso-Tartaric acid + NAD+ <=> 2-Hydroxy-3-oxosuccinate + NADH + H+ (R02545, EC 1.1.1.93). Catalysed by tartrate dehydrogenase/decarboxylase / D-malate dehydrogenase: AXG94_05055.
(R,R)-Tartaric acid <=> 2-Hydroxy-3-oxosuccinate. (R,R)-Tartaric acid + NAD+ <=> 2-Hydroxy-3-oxosuccinate + NADH + H+ (R06180, EC 1.1.1.93). Catalysed by tartrate dehydrogenase/decarboxylase / D-malate dehydrogenase: AXG94_05055.

## Compounds on the reference map, across all species
Oxygen; CO2; Ammonia; Pyruvate; Acetyl-CoA; L-Glutamate; 2-Oxoglutarate; Hydrogen peroxide; Acetate; Oxaloacetate; Glycine; Succinate; Glyoxylate; Formate; L-Glutamine; L-Serine; Succinyl-CoA; Propanoyl-CoA; Glycerone phosphate; Butanoyl-CoA; (S)-Malate; Citrate; Glycolate; Hydroxypyruvate; 3-Phospho-D-glycerate; Oxalate; D-Glycerate; Glycolaldehyde; Isocitrate; Oxalyl-CoA; Acetoacetyl-CoA; cis-Aconitate; meso-Tartaric acid; 2-Phospho-D-glycerate; (S)-Methylmalonyl-CoA; Formyl-CoA; Crotonoyl-CoA; Pentanoyl-CoA; (R,R)-Tartaric acid; Dihydroxyfumarate; 2-Phosphoglycolate; 4-Hydroxy-2-oxoglutarate; 2-Hydroxy-3-oxopropanoate; D-Ribulose 1,5-bisphosphate; (R)-Methylmalonyl-CoA; Ethylene glycol; Mesaconate; 3-Ethylmalate; 3-Oxalomalate; 3-Propylmalate; Formyl phosphate; 2-Hydroxy-3-oxoadipate; 2-Hydroxy-3-oxosuccinate; trans-2,3-Epoxysuccinate; (R)-3-Hydroxybutanoyl-CoA; L-threo-3-Methylaspartate; L-Malyl-CoA; L-erythro-3-Methylmalyl-CoA; 2-Methylfumaryl-CoA; N-Formylderivatives; (2S)-Ethylmalonyl-CoA; (2S)-Methylsuccinyl-CoA; (2R)-Ethylmalonyl-CoA; D-Ribulose 1-phosphate

Name of this pathway: Glyoxylate and dicarboxylate metabolism - Pseudomonas corrugata
KEGG pathway pcg00630
Class: Metabolism > Carbohydrate metabolism

## Modules complete in this genome
Glycine cleavage system (M00621)

## Related pathways
Glycolysis / Gluconeogenesis; Citrate cycle (TCA cycle); Pentose phosphate pathway; Ascorbate and aldarate metabolism; Fatty acid degradation; Purine metabolism; Alanine, aspartate and glutamate metabolism; Glycine, serine and threonine metabolism; Pyruvate metabolism; Carbon fixation by Calvin cycle; Vitamin B6 metabolism; Nitrogen metabolism
